MapMan bin: Solute transport > carrier-mediated transport > DMT superfamily > NST-TPT group > nucleotide sugar transporter (GONST1/2/3/4)
Species: Chlamydomonas reinhardtii
Database: MapMan bin assignment (PLAZA 5.0)
Identifier: 24.2.1.1.4
Parent bin: Solute transport > carrier-mediated transport > DMT superfamily > NST-TPT group

Genes assigned to this bin (5):
- CHLRE_06g305900v5 (uncharacterized protein)
- CHLRE_11g467754v5 (uncharacterized protein)
- CHLRE_12g490050v5 (uncharacterized protein)
- CHLRE_12g490100v5 (uncharacterized protein)
- CHLRE_18g748997v5 (uncharacterized protein)
